PpGpp biosynthesis in Corynebacterium pyruviciproducens ATCC BAA-1742

Class: Purine metabolism. Proteins placed by automatic annotation (unreviewed entries).

Sub-pathway: ppGpp from GTP
Step 1 of 2: GTP diphosphokinase (EC 2.7.6.5). Genes: HMPREF1219_00702 (S2Z0S8)
  GTP + ATP = guanosine 3'-diphosphate 5'-triphosphate + AMP [RHEA:22088]
